L-homocysteine biosynthesis in Trichoderma parareesei

Class: Amino-acid biosynthesis. Proteins placed by automatic annotation (unreviewed entries).

Sub-pathway: L-homocysteine from S-adenosyl-L-homocysteine
Step 1 of 1: adenosylhomocysteinase (EC 3.13.2.1). Genes: A9Z42_0006790 (A0A2H2ZA65)
  S-adenosyl-L-homocysteine + H2O = L-homocysteine + adenosine [RHEA:21708]
